Folate biosynthesis in Mammaliicoccus sciuri
Subsystem of 1296.67 (emmamglass/ProbioticsAndWomensHealth), a genome-scale metabolic model of Mammaliicoccus sciuri. It holds 16 reactions and 13 genes.
The model file names no subsystems; reactions are grouped by the subsystem or pathway that their identifiers have in BiGG, VMH, KEGG or MetaCyc, so a group may be only a fragment of its pathway.
Gene identifiers with a prefix, such as sscu:CEP64_11455, appear to be sequence matches in KEGG and can belong to other species.

1. Gtp 8,9-Hydrolase, EC 3.5.4.16
   H2O + GTP -> Formamidopyrimidine nucleoside triphosphate + H+  (cytosol)
   Genes: sscu:CEP64_11455 or fmo:C4N19_01830

2. Formamidopyrimidine Nucleoside Triphosphate Amidohydrolase, EC 3.5.4.16
   H2O + Formamidopyrimidine nucleoside triphosphate <-> 2,5-Diaminopyrimidine nucleoside triphosphate + Formate + H+  (cytosol)
   Genes: sscu:CEP64_11455 or fmo:C4N19_01830

3. 2,5-Diaminopyrimidine Nucleoside Triphosphate Mutase, EC 3.5.4.16
   2,5-Diaminopyrimidine nucleoside triphosphate <-> 2,5-Diamino-6-(5'-triphosphoryl-3',4'-trihydroxy-2'-oxopentyl)- amino-4-oxopyrimidine  (cytosol)
   Genes: sscu:CEP64_11455 or fmo:C4N19_01830

4. 2-Amino-4-Hydroxy-6-(Erythro-1,2,3-Trihydroxypropyl) Dihydropteridine Triphosphate Hydrolase, EC 3.5.4.16
   2,5-Diamino-6-(5'-triphosphoryl-3',4'-trihydroxy-2'-oxopentyl)- amino-4-oxopyrimidine -> 7,8-Dihydroneopterin 3'-triphosphate + H2O  (cytosol)
   Genes: sscu:CEP64_11455 or fmo:C4N19_01830

5. 2-Amino-4-Hydroxy-6-(Erythro-1,2,3-Trihydroxypropyl) Dihydropteridine Triphosphate Phosphohydrolase (Alkaline Optimum), EC 3.1.3.1
   3 H2O + 7,8-Dihydroneopterin 3'-triphosphate -> Dihydroneopterin + 3 Phosphate + 2 H+  (cytosol)
   Genes: llm:llmg_1854

6. Dihydroneopterin Aldolase, EC 4.1.2.25
   Dihydroneopterin <-> Glycolaldehyde + 6-hydroxymethyl dihydropterin  (cytosol)
   Genes: sscu:CEP64_11805

7. 2-Amino-4-hydroxy-6-hydroxymethyl-7,8-dihydropteridine:4-, EC 2.5.1.15
   6-hydroxymethyl dihydropterin + ABEE <-> H2O + Dihydropteroate  (cytosol)
   Genes: sscu:CEP64_11810

8. 7,8-dihydrofolate synthetase, EC 6.3.2.12, 6.3.2.17
   Dihydropteroate + ATP + L-Glutamate -> Dihydrofolate + ADP + Phosphate + H+  (cytosol)
   Genes: erm:EYR00_09860 or sscu:CEP64_04975

9. 2-amino-4-hydroxy-6-hydroxymethyldihydropteridine diphosphokinase, EC 2.7.6.3
   ATP + 6-hydroxymethyl dihydropterin <-> AMP + 2 H+ + 2-Amino-4-hydroxy-6-hydroxymethyl-7-8-dihydropteridinediphosphate  (cytosol)
   Genes: sscu:CEP64_11800

10. (2-amino-4-hydroxy-7,8-dihydropteridin-6-yl)methyl-diphosphate:4-aminobenzoate 2-amino-4-hydroxydihydropteridine-6-methenyltransferase, EC 2.5.1.15
   ABEE + 2-Amino-4-hydroxy-6-hydroxymethyl-7-8-dihydropteridinediphosphate -> PPi + Dihydropteroate  (cytosol)
   Genes: sscu:CEP64_11810

11. 2-Amino-4-Hydroxy-6-(Erythro-1,2,3-Trihydroxypropyl) Dihydropteridine Triphosphate Lyase, EC 4.2.3.12
   7,8-Dihydroneopterin 3'-triphosphate <-> Triphosphate + 6-Pyruvoyltetrahydropterin  (cytosol)
   Genes: sscu:CEP64_09870

12. 7,8-Dihydroneopterin 3'-Triphosphate Acetaldehyde-Lyase (6-Carboxy-5,6,7,8-Tetrahydropterin And Triphosphate-Forming), EC 4.1.2.50
   H2O + 7,8-Dihydroneopterin 3'-triphosphate <-> 2-amino-4-oxo-3,4,5,6,7,8-hexahydropteridine-6-carboxylate + H+ + Acetaldehyde + Triphosphate  (cytosol)
   Genes: sscu:CEP64_09870

13. Aminodeoxychorismate Synthase, EC 2.6.1.85
   L-Glutamine + Chorismate <-> ADC + L-Glutamate  (cytosol)
   Genes: sscu:CEP64_09860 or sscu:CEP64_09855

14. Aminodeoxychorismate Lyase, EC 4.1.3.38
   ADC -> Pyruvate + H+ + ABEE  (cytosol)
   Genes: sscu:CEP64_09855

15. Molybdenum Cofactor Biosynthesis Protein 1, EC 4.1.99.18
   H2O + GTP -> 8-amino-2,12,12-trihydroxy-4,4a,5a,6,9,10,11,11a,12,12a-decahydro-[1,3,2]dioxaphosphinino[4',5':5,6]pyrano[3,2-g]pteridine 2-oxide + PPi + H+  (cytosol)
   Genes: sscu:CEP64_02165

16. 7-carboxy-7-carbaguanine:ammonia ligase (ADP-forming), EC 6.3.4.20
   2-amino-4-oxo-4,7-dihydro-3H-pyrrolo[2,3-d]pyrimidine-5-carboxylate + ATP + NH3 -> 7-Cyano-7-deazaguanine + H2O + ADP + Phosphate + H+  (cytosol)
   Genes: sscu:CEP64_09865

Genes: erm:EYR00_09860, sscu:CEP64_04975, sscu:CEP64_11455, fmo:C4N19_01830, sscu:CEP64_11810, sscu:CEP64_09860, sscu:CEP64_09855, llm:llmg_1854, sscu:CEP64_09870, sscu:CEP64_11800, sscu:CEP64_02165, sscu:CEP64_09865, sscu:CEP64_11805